Organism: Lachnellula occidentalis. Proteins placed by automatic annotation (unreviewed entries).

Sub-pathway: UDP-alpha-D-glucuronate from UDP-alpha-D-glucose
Step 1 of 1: UDP-glucose 6-dehydrogenase (EC 1.1.1.22). Genes: sqv-4 (LOCC1_G007544, A0A8H8UDH1)
  UDP-alpha-D-glucose + 2 NAD(+) + H2O = UDP-alpha-D-glucuronate + 2 NADH + 3 H(+) [RHEA:23596]

Pathway: UDP-alpha-D-glucuronate biosynthesis (nucleotide-sugar biosynthesis) in Lachnellula occidentalis.
